Protein neddylation in Trypanosoma brucei brucei TREU927

Class: Protein modification. Proteins placed by automatic annotation (unreviewed entries).

Other members. Genes: Tb09.160.3210 (Q38F81), 28H13.360 (Tb927.2.4020, Q586W2)
